A KEGG organism pathway
Organism: Cylindrospermum stagnale (Prokaryotes > Bacteria > Cyanobacteriota > Cylindrospermum)
Genes are placed on KEGG's reference pathway by orthology. The organism may not use every step.

[Genes]
* Cylst_3688: endonuclease III [K10773; EC 3.2.2.-, 4.2.99.18]
* Cylst_1019: Uracil-DNA glycosylase [K03648; EC 3.2.2.27]
* Cylst_4941: formamidopyrimidine-DNA glycosylase Fpg [K10563; EC 3.2.2.23, 4.2.99.18]
* Cylst_2755: 3-methyladenine DNA glycosylase/8-oxoguanine DNA glycosylase [K01247; EC 3.2.2.21]
* Cylst_1170: uracil-DNA glycosylase, family 4 [K21929; EC 3.2.2.27]
* Cylst_5281: Exodeoxyribonuclease III [K01142; EC 3.1.11.2]
* Cylst_3751: DNA polymerase I [K02335; EC 2.7.7.7]
* Cylst_3259: single-stranded-DNA-specific exonuclease RecJ [K07462; EC 3.1.-.-]
* Cylst_3671: putative exonuclease, RecJ [K07462; EC 3.1.-.-]
* Cylst_2625: DNA ligase, NAD-dependent [K01972; EC 6.5.1.2]

Name of this pathway: Base excision repair - Cylindrospermum stagnale
KEGG pathway csg03410
Class: Genetic Information Processing > Replication and repair
